One subsystem of Path2Models BMID000000140329, a genome-scale metabolic model of Listeria welshimeri serovar 6b (strain ATCC 35897 / DSM 20650 / SLCC5334): 8 reactions and 18 genes.
The model assigns no subsystems; reactions are grouped by the KEGG pathway of their KEGG reaction, so a group may be only a fragment of its pathway. Arrows are two-way because the pipeline did not curate directions.

1. 5,10-Methylenetetrahydrofolate:glycine hydroxymethyltransferase, EC 2.1.2.1
   (6R)-5,10-methylenetetrahydrofolate + H2O + glycine <=> L-serine + (6S)-5,6,7,8-tetrahydrofolate  (intracellular)
   Genes: lwe2488 or lwe1363 or MetaCyc_GI5X_300_MONOMER or MetaCyc_GI5X_2564_MONOMER
   KEGG R00945

2. RXN-5341.c, EC 3.2.1.21
   H2O + linamarin <=> beta-D-glucose + 2-hydroxy-2-methylpropanenitrile  (intracellular)
   Genes: lwe0328 or lwe1746 or lwe2727 or MetaCyc_GI5X_1111_MONOMER or MetaCyc_GI5X_246_MONOMER or MetaCyc_GI5X_261_MONOMER or MetaCyc_GI5X_291_MONOMER or MetaCyc_GI5X_344_MONOMER or MetaCyc_GI5X_556_MONOMER or MetaCyc_GI5X_2810_MONOMER
   KEGG R10040

3. RXN-9674.c, EC 3.2.1.21
   beta-D-glucose + (2R)-2-hydroxy-2-methylbutanenitrile <=> lotaustralin + H2O  (intracellular)
   Genes: lwe0328 or lwe1746 or lwe2727 or MetaCyc_GI5X_1111_MONOMER or MetaCyc_GI5X_246_MONOMER or MetaCyc_GI5X_261_MONOMER or MetaCyc_GI5X_291_MONOMER or MetaCyc_GI5X_344_MONOMER or MetaCyc_GI5X_556_MONOMER or MetaCyc_GI5X_2810_MONOMER
   KEGG R10039

4. RXN-9588.c, EC 3.2.1.-, 3.2.1.21
   H2O + dhurrin <=> beta-D-glucose + (S)-4-hydroxymandelonitrile  (intracellular)
   Genes: lwe0328 or lwe1746 or lwe2727
   KEGG R10035

5. amygdalin beta-glucosidase, EC 3.2.1.117, 3.2.1.21
   H2O + (R)-amygdalin <=> (R)-prunasin + D-glucopyranose  (intracellular)
   Genes: lwe0328 or lwe1746 or lwe2727
   KEGG R02985

6. (R)-Prunasin beta-D-glucohydrolase, EC 3.2.1.118, 3.2.1.21
   H2O + (R)-prunasin <=> mandelonitrile + D-glucopyranose  (intracellular)
   Genes: lwe0328 or lwe1746 or lwe2727
   KEGG R02558

7. L-Asparagine amidohydrolase, EC 3.5.1.1, 3.5.1.38, 3.5.5.4
   NH4(+) + L-aspartate(1-) <=> L-asparagine zwitterion + H2O  (intracellular)
   Genes: lwe1966 or lwe1682 or MetaCyc_GI5X_2016_MONOMER
   KEGG R00485

8. L-aspartate:ammonia ligase (AMP-forming), EC 6.3.1.1, 6.3.5.4
   H(+) + diphosphate(3-) + AMP + L-asparagine zwitterion <=> NH4(+) + ATP + L-aspartate(1-)  (intracellular)
   Genes: lwe1682 or lwe1966 or MetaCyc_GI5X_1704_MONOMER
   KEGG R00483

Subsystem: Cyanoamino acid metabolism